Organism: Chryseobacterium glaciei. Proteins placed by automatic annotation (unreviewed entries).

Sub-pathway: glycine from L-threonine
Step 2 of 2: glycine C-acetyltransferase (EC 2.3.1.29). Genes: kbl (A0O34_01970, A0A172XR57)
  glycine + acetyl-CoA = (2S)-2-amino-3-oxobutanoate + CoA [RHEA:20736]

Pathway: L-threonine degradation via oxydo-reductase pathway (amino-acid degradation) in Chryseobacterium glaciei.
